Organism: Bacillus velezensis FZB42. Proteins placed by automatic annotation (unreviewed entries).

Other members. Genes: RBAM_014340 (A7Z471), RBAM_014360 (A7Z473), RBAM_016980 (A7Z4Y5), RBAM_016990 (A7Z4Y6), RBAM_017000 (A7Z4Y7), RBAM_017010 (A7Z4Y8), RBAM_017020 (A7Z4Y9), RBAM_021980 (A7Z6D3), RBAM_021990 (A7Z6D4), RBAM_022000 (A7Z6D5), RBAM_022020 (A7Z6D7), RBAM_022030 (A7Z6D8)

Pathway: bacillaene biosynthesis (antibiotic biosynthesis) in Bacillus velezensis FZB42.
